Pathway: Valine, leucine and isoleucine degradation - Aristaeella hokkaidonensis
KEGG pathway ahc00280
Organism: Aristaeella hokkaidonensis (Prokaryotes > Bacteria > Clostridia > Aristaeella)
The steps and any description are KEGG's general ones. This genome's genes are matched to them by orthology.
Only part of this genome's gene assignments is listed here.
Class: Metabolism > Amino acid metabolism

Reactions
* L-Leucine <=> 4-Methyl-2-oxopentanoate. L-Leucine + 2-Oxoglutarate <=> 4-Methyl-2-oxopentanoate + L-Glutamate (R01090, EC 2.6.1.42). Catalysed by branched-chain amino acid aminotransferase: JYE49_03460.
* L-Valine <=> 3-Methyl-2-oxobutanoic acid. L-Valine + 2-Oxoglutarate <=> 3-Methyl-2-oxobutanoic acid + L-Glutamate (R01214, EC 2.6.1.42). Catalysed by branched-chain amino acid aminotransferase: JYE49_03460.
* L-Isoleucine <=> (S)-3-Methyl-2-oxopentanoic acid. L-Isoleucine + 2-Oxoglutarate <=> (S)-3-Methyl-2-oxopentanoic acid + L-Glutamate (R02199, EC 2.6.1.42). Catalysed by branched-chain amino acid aminotransferase: JYE49_03460.
